Organism: Thermosulfuriphilus ammonigenes. Proteins placed by automatic annotation (unreviewed entries).

Other members. Genes: G4V39_07440 (A0A6G7PWP4)

Pathway: purine nucleoside salvage (purine metabolism) in Thermosulfuriphilus ammonigenes.
